Heme O biosynthesis in Saccharopolyspora rectivirgula

Class: Porphyrin-containing compound metabolism. Proteins placed by automatic annotation (unreviewed entries).

Sub-pathway: heme O from protoheme
Step 1 of 1: heme o synthase (EC 2.5.1.141). Genes: ctaB (GU90_11475, A0A073AWD0), ctaB (GU90_06385, A0A073BAQ8)
  heme b + (2E,6E)-farnesyl diphosphate + H2O = Fe(II)-heme o + diphosphate [RHEA:28070]
